Organism: Blastomonas RAC04, genome GCF_001713435.1 (Alphaproteobacteria); 1 of 26 orthologous groups of one pathway present.

- PsbD, Photosystem II reaction center D2, PsbD (COG5719): BSY18_RS18575 (WP_054133602.1, 274 aa), BSY18_RS18580 (WP_054133601.1, 350 aa)
Not found in this genome: PsbA (COG5716), PsbB (COG5717), PsbC (COG5718), PsbE (COG5720), PsbF (COG5721), PsbH (COG5722), PsbI (COG5723), PsbJ (COG5724), PsbK (COG5725), PsbL (COG5726), PsbM (COG5727), PsbN (COG5728), PsbO (COG5729), PsbP (COG5730), PsbT (COG5731), PsbW (COG5732), PsbX (COG5733), PsbY (COG5734), PsbZ (COG5735), Psb27 (COG5736), PsbU (COG5737), PsbV (COG5738), PsbQ (COG5739), THF1 (COG5740), Ycf12 (COG5741)

Pathway or system: Photosystem II.
